Organism: Parastrongyloides trichosuri. Proteins placed by automatic annotation (unreviewed entries).

Sub-pathway: L-glutamate from L-proline
Step 2 of 2: L-glutamate gamma-semialdehyde dehydrogenase (EC 1.2.1.88). Genes: A0A0N4Z280, A0A0N4ZCK1
  L-glutamate 5-semialdehyde + NAD(+) + H2O = L-glutamate + NADH + 2 H(+) [RHEA:30235]

Pathway: L-proline degradation into L-glutamate (amino-acid degradation) in Parastrongyloides trichosuri.
